Carubv10026241m.g targets
Capsella rubella, PlantRegMap

Method: promoter scan with the factor's binding motif, no further support

Genes with the motif in their promoter (101):
Carubv10000834m.g Carubv10000929m.g Carubv10001026m.g Carubv10001241m.g Carubv10001615m.g Carubv10002235m.g Carubv10002473m.g Carubv10002896m.g Carubv10002952m.g Carubv10003220m.g Carubv10003277m.g Carubv10003434m.g Carubv10003522m.g Carubv10003586m.g Carubv10003654m.g Carubv10004800m.g Carubv10004920m.g Carubv10004988m.g Carubv10005043m.g Carubv10005206m.g Carubv10005525m.g Carubv10006009m.g Carubv10006023m.g Carubv10006447m.g Carubv10006858m.g
Carubv10007164m.g Carubv10007291m.g Carubv10007381m.g Carubv10007446m.g Carubv10008271m.g Carubv10008817m.g Carubv10008842m.g Carubv10009115m.g Carubv10009146m.g Carubv10009195m.g Carubv10009268m.g Carubv10009433m.g Carubv10009675m.g Carubv10010186m.g Carubv10011146m.g Carubv10011509m.g Carubv10012221m.g Carubv10012304m.g Carubv10012708m.g Carubv10012825m.g Carubv10012985m.g Carubv10013140m.g Carubv10013251m.g Carubv10013416m.g Carubv10013473m.g
Carubv10013754m.g Carubv10014540m.g Carubv10014609m.g Carubv10014675m.g Carubv10014985m.g Carubv10014995m.g Carubv10015234m.g Carubv10015373m.g Carubv10015413m.g Carubv10015455m.g Carubv10015610m.g Carubv10015897m.g Carubv10015904m.g Carubv10016908m.g Carubv10017381m.g Carubv10017474m.g Carubv10017519m.g Carubv10017641m.g Carubv10017843m.g Carubv10017960m.g Carubv10018099m.g Carubv10018262m.g Carubv10019104m.g Carubv10019130m.g Carubv10019275m.g
Carubv10019634m.g Carubv10019933m.g Carubv10020138m.g Carubv10020450m.g Carubv10020760m.g Carubv10022157m.g Carubv10022703m.g Carubv10022865m.g Carubv10022869m.g Carubv10023403m.g Carubv10023473m.g Carubv10024407m.g Carubv10024506m.g Carubv10024956m.g Carubv10025771m.g Carubv10026006m.g Carubv10026613m.g Carubv10026622m.g Carubv10027047m.g Carubv10027246m.g Carubv10027436m.g Carubv10027545m.g Carubv10027620m.g Carubv10027879m.g Carubv10028029m.g
Carubv10028243m.g
